ppGpp metabolism in Chlorella ohadii
Subsystem of Chlorella Ohadii GEM (fayazsoleymani/c_ohadii_GEM), a genome-scale metabolic model of Chlorella ohadii. It holds 5 reactions and 7 genes.
The model file names no subsystems; reactions are grouped by the subsystem or pathway that their identifiers have in BiGG, VMH, KEGG or MetaCyc, so a group may be only a fragment of its pathway.

1. GDP pyrophosphokinase;GDP diphosphokinase, EC 2.7.6.5
   GDP + ATP → AMP + ppGpp  (cytoplasm)
   Genes: KAI7836975.1 or KAI7843416.1

2. guanosine-3',5'-bis(diphosphate) 3'-diphosphatase, EC 3.1.7.2
   H2O [chloroplast] + ppGpp [chloroplast] + 0.000101706 prot_KAI7838863.1 [0] → H+ [chloroplast] + GDP [chloroplast] + diphosphate [chloroplast]
   Genes: KAI7843416.1

3. GDP kinase, EC 2.7.4.6
   GDP + ATP → GTP + ADP  (cytoplasm)
   Genes: (KAI7844367.1 and KAI7845218.1 and KAI7845554.1) or KAI7839914.1 or KAI7840054.1

4. guanosine 3'-diphosphate 5'-triphosphate 3'-diphosphatase, EC 3.1.7.2
   pppGpp [chloroplast] + H2O [chloroplast] + 0.000125269 prot_KAI7838053.1 [0] → H+ [chloroplast] + GTP [chloroplast] + diphosphate [chloroplast]
   Genes: KAI7843416.1

5. GTP pyrophosphokinase, EC 2.7.6.5
   GTP + ATP → AMP + pppGpp  (cytoplasm)
   Genes: KAI7836975.1

Genes: KAI7836975.1, KAI7843416.1, KAI7844367.1, KAI7845218.1, KAI7845554.1, KAI7839914.1, KAI7840054.1